Organism: Mus musculus (translated from human by orthology)

Regulation collected from pathway and interaction resources:
- Ar (Androgen receptor) regulates transcription of [this gene product] [HTRIdb; PMID 20610535]
- Binding partners, no direction known: Creb3 [HPRD, SPIKE; PMID 16189514, 17145710]; Ggt7 [HuRI, IntAct; PMID 25416956, 32296183]; Ldlrad1 [HuRI, IntAct; PMID 25416956, 31515488, 32296183]; Ms4a12 [HuRI, IntAct; PMID 25416956, 32296183]; Msr1 [HuRI, IntAct; PMID 25416956, 32296183]

Target: Mall
Identifier: Q91X49
Protein name: MAL-like protein